Organism: Acer truncatum
Source: MapMan bin assignment (PLAZA 5.0)

Genes assigned to this bin (2):
- Atru.chr1.3554
- Atru.chr7.1495

MapMan bin: Cellular respiration > oxidative phosphorylation > cytochrome c reductase complex > peptidase component MPP heterodimer > subunit alpha
Identifier: 2.4.3.3.1
Parent bin: Cellular respiration > oxidative phosphorylation > cytochrome c reductase complex > peptidase component MPP heterodimer
